L-leucine biosynthesis in Rubellimicrobium roseum

Class: Amino-acid biosynthesis. Proteins placed by automatic annotation (unreviewed entries).

Sub-pathway: L-leucine from 3-methyl-2-oxobutanoate
Step 1 of 4: 2-isopropylmalate synthase (EC 2.3.3.13). Genes: leuA (FHG71_19135, A0A5C4N6A5)
  3-methyl-2-oxobutanoate + acetyl-CoA + H2O = (2S)-2-isopropylmalate + CoA + H(+) [RHEA:21524]
Step 2 of 4: 3-isopropylmalate dehydratase (EC 4.2.1.33). Genes: leuD (FHG71_08180, A0A5C4NG47), leuC (FHG71_08185, A0A5C4NIZ1)
  (2R,3S)-3-isopropylmalate = (2S)-2-isopropylmalate [RHEA:32287]
Step 3 of 4: 3-isopropylmalate dehydrogenase (EC 1.1.1.85). Genes: leuB (FHG71_08155, A0A5C4NC50)
  (2R,3S)-3-isopropylmalate + NAD(+) = 4-methyl-2-oxopentanoate + CO2 + NADH [RHEA:32271]
Step 4 of 4: branched-chain-amino-acid transaminase (EC 2.6.1.42). Genes: ilvE (FHG71_08595, A0A5C4NEU6)
  L-leucine + 2-oxoglutarate = 4-methyl-2-oxopentanoate + L-glutamate [RHEA:18321]
  L-isoleucine + 2-oxoglutarate = (S)-3-methyl-2-oxopentanoate + L-glutamate [RHEA:24801]
  L-valine + 2-oxoglutarate = 3-methyl-2-oxobutanoate + L-glutamate [RHEA:24813]
